Organism: Sus scrofa

Inferred computationally, by protein orthology, from the curated human pathway; names of forms and residue numbers follow that pathway's proteins.

Steps, following the curated links (steps without a link are placed after those that make their inputs):

Reaction 1: Calcium Binds Caldesmon
Inactive Myosin Actin Contractile Complex [plasma membrane] + Ca2+ [cytosol] -> Calcium Bound Myosin Actin Complex [plasma membrane]
Where:
  Inactive Myosin Actin Contractile Complex = complex of CALD1, 2 MYH11, Tropomyosin, F-actin (ACTA2,ACTG2:ATP), 4 Phosphorylated Smooth Muscle Myosin Light Chain, integrin:cytoskeletal adhesion complex, LMOD1
  Tropomyosin = any of TPM1, TPM4
  Phosphorylated Smooth Muscle Myosin Light Chain = any of phospho-MYL6, p-T19,S20-MYL12B homologue A0A8W4FN58, p-S20-MYL9, phospho-MYL10, phospho-MYL11, phospho-MYL5, p-S23-MYL7
  phospho-MYL6: with O-phospho-L-serine at 20
  p-T19,S20-MYL12B homologue A0A8W4FN58: with O-phospho-L-serine at 20, O-phospho-L-threonine at 19
  p-S20-MYL9: with O-phospho-L-serine at 20
  phospho-MYL10: with O-phospho-L-serine, O-phospho-L-threonine
  phospho-MYL11: with O-phospho-L-serine at 16
  phospho-MYL5: with O-phospho-L-serine at 21
  p-S23-MYL7: with O-phospho-L-serine at 23
  integrin:cytoskeletal adhesion complex = complex of ITGB5, SORBS3, ITGA1, VCL(1-1134), SORBS1, PXN, 2 TLN1
  Calcium Bound Myosin Actin Complex = complex of Caldesmon:Calcium Complex, 2 MYH11, Tropomyosin, F-actin (ACTA2,ACTG2:ATP), 4 Phosphorylated Smooth Muscle Myosin Light Chain, integrin:cytoskeletal adhesion complex, LMOD1
  Caldesmon:Calcium Complex = complex of CALD1, Ca2+
PMID: 11457814, 1930128
Followed by: step 2

Reaction 2: Release Of ADP From Myosin
ADP:Calcium Bound Myosin Actin Complex [plasma membrane] -> 2 ADP [cytosol] + Calcium Bound Myosin Actin Complex [plasma membrane]
Where:
  ADP:Calcium Bound Myosin Actin Complex = complex of p-S759, S789 CALD1:Calcium Complex, Tropomyosin, F-actin (ACTA2,ACTG2:ATP), ADP Bound Smooth Muscle Myosin Complex, integrin:cytoskeletal adhesion complex, LMOD1
  p-S759, S789 CALD1:Calcium Complex = complex of Ca2+, phospho-CALD1
  phospho-CALD1: with O-phospho-L-serine at 759, O-phospho-L-serine at 789
  ADP Bound Smooth Muscle Myosin Complex = complex of 2 ADP, 2 MYH11, 4 Phosphorylated Smooth Muscle Myosin Light Chain
PMID: 2526655, 3780718
Followed by: step 3

Reaction 3: Myosin Binds ATP
p-S CALD1-Calcium Bound Myosin Actin Complex [plasma membrane] + 2 ATP [cytosol] -> ATP:Calcium Bound Myosin Actin Complex [plasma membrane]
Where:
  p-S CALD1-Calcium Bound Myosin Actin Complex = complex of 2 MYH11, p-S759, S789 CALD1:Calcium Complex, Tropomyosin, F-actin (ACTA2,ACTG2:ATP), 4 Phosphorylated Smooth Muscle Myosin Light Chain, integrin:cytoskeletal adhesion complex, LMOD1
  ATP:Calcium Bound Myosin Actin Complex = complex of p-S759, S789 CALD1:Calcium Complex, Tropomyosin, F-actin (ACTA2,ACTG2:ATP), ATP Bound Smooth Muscle Myosin Complex, integrin:cytoskeletal adhesion complex, LMOD1
  ATP Bound Smooth Muscle Myosin Complex = complex of 2 MYH11, 4 Phosphorylated Smooth Muscle Myosin Light Chain, 2 ATP
PMID: 2526655, 3780718, 2764880
Followed by: step 4

Reaction 4: ATP Hydrolysis By Myosin
ATP:Calcium Bound Myosin Actin Complex [plasma membrane] -> 2 Pi [cytosol] + ADP:Calcium Bound Myosin Actin Complex [plasma membrane]
Catalyst: ATP Bound Smooth Muscle Myosin Complex [cytosol], myosin phosphatase activity (EC 3.1.3.16)
PMID: 2526655, 3780718
Followed by: step 2

Reaction 5: T-type VDCC bind T-type VDCC blockers
CACNA1H [plasma membrane] + T-type VDCC blockers [extracellular region] -> T-type VDCC:T-type VDCC blockers [plasma membrane]
Where:
  T-type VDCC blockers = any of mibefradil, benidipine, bepridil, butamben, cinnarizine, felodipine, flunarizine, manidipine, zonisamide, ethosuximide, methsuximide, paramethadione, trimethadione
  mibefradil = mibefradil [Guide to Pharmacology:2522]
  benidipine = benidipine [Guide to Pharmacology:10159]
  bepridil = bepridil [Guide to Pharmacology:2337]
  butamben = butamben [PubChem Compound:2482]
  cinnarizine = cinnarizine [Guide to Pharmacology:9072]
  felodipine = felodipine [Guide to Pharmacology:4190]
  flunarizine = flunarizine [PubChem Compound:941361]
  manidipine = manidipine [Guide to Pharmacology:11739]
  zonisamide = zonisamide [Guide to Pharmacology:7047]
  ethosuximide = ethosuximide [Guide to Pharmacology:7182]
  methsuximide = Methsuximide [PubChem Compound:6476]
  paramethadione = paramethadione [PubChem Compound:8280]
  trimethadione = trimethadione [Guide to Pharmacology:7316]
  T-type VDCC:T-type VDCC blockers = complex of CACNA1H, T-type VDCC blockers
PMID: 18974361, 10991994, 23834404, 26362469, 24872348, 9481611

Reaction 6: PDE5A dimer binds PDE5A inhibitors
PDE5A dimer + PDE5A inhibitors -> PDE5A dimer:PDE5A inhibitors
Location: cytosol
Where:
  PDE5A dimer = complex of 2 PDE5A
  PDE5A inhibitors = any of sildenafil, tadalafil, vardenafil, udenafil, avanafil, mirodenafil
  sildenafil = sildenafil [Guide to Pharmacology:4743]
  tadalafil = tadalafil [Guide to Pharmacology:7299]
  vardenafil = vardenafil [Guide to Pharmacology:7320]
  udenafil = udenafil [Guide to Pharmacology:11577]
  avanafil = avanafil [Guide to Pharmacology:7448]
  mirodenafil = mirodenafil [Guide to Pharmacology:11738]
  PDE5A dimer:PDE5A inhibitors = complex of PDE5A dimer, PDE5A inhibitors
PMID: 26752541, 28741090, 33088478, 9600334, 19936151, 8858389, 9598563

Reaction 7: Cinaciguat binds sGC:NO
cinaciguat + Guanylate cyclase:NO -> NO:sGC:cinaciguat
Location: cytosol
Where:
  cinaciguat = cinaciguat [Guide to Pharmacology:5168]
  Guanylate cyclase:NO = complex of NO, Guanylate cyclase, soluble
  NO = nitric oxide
  Guanylate cyclase, soluble = complex of Guanylate cyclase soluble subunit beta, Guanylate cyclase soluble subunit alpha, 2 Mg2+
  Guanylate cyclase soluble subunit beta = any of GUCY1B1, LOC100625149
  Guanylate cyclase soluble subunit alpha = any of GUCY1A2, GUCY1A1
  NO:sGC:cinaciguat = complex of cinaciguat, Guanylate cyclase:NO
PMID: 28360348, 12086987, 22778174

Reaction 8: sGC stimulators bind sGC:NO
sGC stimulators + Guanylate cyclase:NO -> NO:sGC:sGC stimulators
Location: cytosol
Where:
  sGC stimulators = any of BAY412272, ataciguat, IW-1973, Adempas, vericiguat, YC-1
  BAY412272 = BAY412272 [Guide to Pharmacology:5146]
  ataciguat = ataciguat [Guide to Pharmacology:5141]
  IW-1973 = praliciguat [Guide to Pharmacology:9900]
  Adempas = riociguat [Guide to Pharmacology:5257]
  vericiguat = vericiguat [Guide to Pharmacology:10010]
  YC-1 = YC-1 [Guide to Pharmacology:5291]
  NO:sGC:sGC stimulators = complex of sGC stimulators, Guanylate cyclase:NO
PMID: 28360348, 9855623, 18550612, 11242081, 29643251, 27900610, 26547357

Members (25): A0A8W4FN58, CACNA1H, CALD1, GUCY1A1, GUCY1A2, GUCY1B1, ITGA1, ITGB5, LMOD1, LOC100625149, MYH11, MYL10, MYL11, MYL5, MYL6, MYL7, MYL9, PDE5A, PXN, SORBS1, SORBS3, TLN1, TPM1, TPM4, VCL

Name of the pathway: Smooth Muscle Contraction
Reactome R-SSC-445355; GO: muscle contraction (GO:0006936)

Parent pathway: Muscle contraction

PMID: 10679361, 18596210, 14627618